Organism: Vaccinium macrocarpon
Source: MapMan bin assignment (PLAZA 5.0)

De-novo pathway (3):
vmacro05829, vmacro10642, vmacro16649

Preiss-Handler salvage pathway (4):
vmacro17957 vmacro01863 vmacro18556 vmacro04318

Nicotinamide/nicotinate mononucleotide adenylyltransferase (1):
vmacro11591

Synthase (3):
vmacro13870, vmacro22441, vmacro10679

Kinase (3):
vmacro11973, vmacro00860, vmacro04136

MapMan bin: Coenzyme metabolism > NAD/NADP biosynthesis
Identifier: 7.9
Parent bin: Coenzyme metabolism
Child terms with annotated genes: Coenzyme metabolism > NAD/NADP biosynthesis > de-novo pathway (3); Coenzyme metabolism > NAD/NADP biosynthesis > Preiss-Handler salvage pathway (4); Coenzyme metabolism > NAD/NADP biosynthesis > nicotinamide/nicotinate mononucleotide adenylyltransferase (1); Coenzyme metabolism > NAD/NADP biosynthesis > NAD synthase (3); Coenzyme metabolism > NAD/NADP biosynthesis > NAD kinase (3)
